1-deoxy-D-xylulose 5-phosphate biosynthesis in Nonlabens spongiae

Class: Metabolic intermediate biosynthesis. Proteins placed by automatic annotation (unreviewed entries).

Sub-pathway: 1-deoxy-D-xylulose 5-phosphate from D-glyceraldehyde 3-phosphate and pyruvate
Step 1 of 1: 1-deoxy-D-xylulose-5-phosphate synthase (EC 2.2.1.7). Genes: dxs (BST97_09530, A0A1W6MKV3)
  D-glyceraldehyde 3-phosphate + pyruvate + H(+) = 1-deoxy-D-xylulose 5-phosphate + CO2 [RHEA:12605]
